Organism: Rattus norvegicus (translated from human by orthology)
Evidence: text mining, prediction, high-throughput screens or automatic expansion of pathway diagrams; not curated as such by hand

Text-mined or predicted regulation:
1. Transcription factors without a cited paper, each regulates transcription of [this gene product]: A0A8I5ZMQ8, A6IHU9, Egr1, Foxa1, Gata2, Tal1, Tfap2c [PAZAR, DoRothEA confidence D]; Smad4 [ReMap, DoRothEA confidence D]

Target: Rcan2
Identifier: A0A0G2JSK3